Quorum sensing - Streptomyces flavofungini
KEGG pathway sfp02024
Organism: Streptomyces flavofungini (Prokaryotes > Bacteria > Actinomycetota > Streptomyces)
The steps and any description are KEGG's general ones. This genome's genes are matched to them by orthology.
Class: Cellular Processes > Cellular community - prokaryotes

Quorum sensing (QS) is a regulatory system that allows bacteria to share information about cell density and adjust gene expression accordingly. All QS bacteria produce and release chemical signal molecules called autoinducers (AIs) that increase in concentration as a function of cell density. The most commonly studied AIs belong to one of the following three categories: acylated homoserine lactones, also referred to as AI-1, used by Gram-negative bacteria; peptide signals, used by Gram-positive bacteria; and AI-2, used by both Gram-negative and Gram-positive bacteria. QS can be divided into at least 4 steps: production of AIs by the bacterial cell; release of AIs, either actively or passively, into the surrounding environment; recognition of AIs by specific receptors; and leading to changes in gene regulation once they exceed a threshold concentration. The processes controlled by QS include virulence, competence, conjugation, antibiotic production, motility, sporulation, and biofilm formation.

[Genes]
QUY26_29940: anthranilate synthase component I [K01657; EC 4.1.3.27]
QUY26_29545: 3-deoxy-7-phosphoheptulonate synthase class II [K01626; EC 2.5.1.54]
QUY26_29530: anthranilate synthase family protein [K13063; EC 2.6.1.86]
QUY26_09065: response regulator [K07667]
QUY26_34970: response regulator transcription factor [K07667]
QUY26_22420: ABC transporter substrate-binding protein [K01999]
QUY26_30210: branched-chain amino acid ABC transporter substrate-binding protein [K01999]
QUY26_30205: branched-chain amino acid ABC transporter permease [K01997]
QUY26_30200: branched-chain amino acid ABC transporter permease [K01998]
QUY26_30195: ABC transporter ATP-binding protein [K01995]
QUY26_30190: ABC transporter ATP-binding protein [K01996]
QUY26_31750: ATP-binding cassette domain-containing protein [K01996]
QUY26_04760: class I adenylate-forming enzyme family protein [K01897; EC 6.2.1.3]
QUY26_06580: long-chain fatty acid--CoA ligase [K01897; EC 6.2.1.3]
QUY26_16190: long-chain fatty acid--CoA ligase [K01897; EC 6.2.1.3]
QUY26_17285: AMP-binding protein [K01897; EC 6.2.1.3]
QUY26_25800: AMP-binding protein [K01897; EC 6.2.1.3]
QUY26_26575: long-chain fatty acid--CoA ligase [K01897; EC 6.2.1.3]
QUY26_29460: AMP-dependent synthetase/ligase [K01897; EC 6.2.1.3]
QUY26_36860: acyl-CoA synthetase [K01897; EC 6.2.1.3]
QUY26_39320: AMP-binding protein [K01897; EC 6.2.1.3]
QUY26_17655: Crp/Fnr family transcriptional regulator [K10914]
ribD (QUY26_33900): bifunctional diaminohydroxyphosphoribosylaminopyrimidine deaminase/5-amino-6-(5-phosphoribosylamino)uracil reductase RibD [K11752; EC 3.5.4.26, 1.1.1.193]
QUY26_13115: ABC transporter substrate-binding protein [K15580]
QUY26_13160: ABC transporter substrate-binding protein [K15580]
QUY26_13110: ABC transporter permease [K15581]
QUY26_13155: ABC transporter permease [K15581]
QUY26_13105: ABC transporter permease [K15582]
QUY26_13150: ABC transporter permease [K15582]
QUY26_13100: ABC transporter ATP-binding protein [K15583]
QUY26_13145: ABC transporter ATP-binding protein [K15583]
QUY26_13095: dipeptide ABC transporter ATP-binding protein [K10823]
QUY26_13140: dipeptide ABC transporter ATP-binding protein [K10823]
QUY26_01835: peptide ABC transporter substrate-binding protein [K02035]
QUY26_01930: ABC transporter substrate-binding protein [K02035]
QUY26_03355: ABC transporter substrate-binding protein [K02035]
QUY26_09920: ABC transporter substrate-binding protein [K02035]
QUY26_11120: ABC transporter substrate-binding protein [K02035]
QUY26_12835: ABC transporter substrate-binding protein [K02035]
QUY26_16160: ABC transporter substrate-binding protein [K02035]
QUY26_31860: ABC transporter substrate-binding protein [K02035]
QUY26_32470: ABC transporter substrate-binding protein [K02035]
QUY26_32475: ABC transporter substrate-binding protein [K02035]
QUY26_34480: ABC transporter substrate-binding protein [K02035]
QUY26_37550: ABC transporter substrate-binding protein [K02035]
QUY26_01840: ABC transporter permease [K02033]
QUY26_03350: ABC transporter permease [K02033]
QUY26_09925: ABC transporter permease [K02033]
QUY26_11115: ABC transporter permease [K02033]
QUY26_12825: ABC transporter permease [K02033]
QUY26_16155: ABC transporter permease [K02033]
QUY26_26765: ABC transporter permease [K02033]
QUY26_31865: ABC transporter permease [K02033]
QUY26_37540: ABC transporter permease [K02033]
QUY26_01845: ABC transporter permease [K02034]
QUY26_03345: ABC transporter permease [K02034]
QUY26_09930: ABC transporter permease [K02034]
QUY26_11125: ABC transporter permease [K02034]
QUY26_12830: ABC transporter permease [K02034]
QUY26_16150: ABC transporter permease [K02034]
QUY26_26760: dipeptide/oligopeptide/nickel ABC transporter permease/ATP-binding protein [K02031]
QUY26_31855: ABC transporter permease [K02034]
QUY26_37545: ABC transporter permease [K02034]
QUY26_01850: ABC transporter ATP-binding protein [K02031]
QUY26_03340: ABC transporter ATP-binding protein [K02031]
QUY26_09935: ABC transporter ATP-binding protein [K02031]
QUY26_11110: ABC transporter ATP-binding protein [K02031]
QUY26_12820: ABC transporter ATP-binding protein [K02031]
QUY26_16145: ABC transporter ATP-binding protein [K02031]
QUY26_31870: ABC transporter ATP-binding protein [K02031]
QUY26_37535: ABC transporter ATP-binding protein [K02031]
QUY26_03335: ATP-binding cassette domain-containing protein [K02032]
QUY26_11105: dipeptide ABC transporter ATP-binding protein [K02032]
QUY26_26755: ABC transporter ATP-binding protein [K02032]
QUY26_37530: ATP-binding cassette domain-containing protein [K02032]
yidC (QUY26_19615): membrane protein insertase YidC [K03217]
yidC (QUY26_25005): membrane protein insertase YidC [K03217]
secD (QUY26_01650): protein translocase subunit SecD [K12257]
secE (QUY26_15545): preprotein translocase subunit SecE [K03073]
secG (QUY26_30630): preprotein translocase subunit SecG [K03075]
secY (QUY26_15360): preprotein translocase subunit SecY [K03076]
yajC (QUY26_33520): preprotein translocase subunit YajC [K03210]
secA (QUY26_24200): preprotein translocase subunit SecA [K03070; EC 7.4.2.8]
ftsY (QUY26_10425): signal recognition particle-docking protein FtsY [K03110]
ffh (QUY26_10395): signal recognition particle protein [K03106; EC 3.6.5.4]
QUY26_37255: LuxR C-terminal-related transcriptional regulator [K07692]
QUY26_06195: phospholipase C, phosphocholine-specific [K01114; EC 3.1.4.3]
QUY26_10970: phospholipase C, phosphocholine-specific [K01114; EC 3.1.4.3]
QUY26_27285: lantibiotic dehydratase [K20483; EC 3.13.2.4]
QUY26_27290: lanthionine synthetase C family protein [K20484; EC 3.13.2.4]
